Hydrogen sulfide biosynthesis in Candidatus Neomicrothrix parvicella RN1

Class: Sulfur metabolism. Proteins placed by automatic annotation (unreviewed entries).

Sub-pathway: sulfite from sulfate
Step 1 of 3: sulfate adenylyltransferase (EC 2.7.7.4). Genes: cysD (BN381_350088, R4Z0I3)
  sulfate + ATP + H(+) = adenosine 5'-phosphosulfate + diphosphate [RHEA:18133]
Step 1 of 3: sulfate adenylyltransferase (EC 2.7.7.4); adenylyl-sulfate kinase (EC 2.7.1.25). Genes: nodQ (BN381_350087, R4Z648)
  sulfate + ATP + H(+) = adenosine 5'-phosphosulfate + diphosphate [RHEA:18133]
  adenosine 5'-phosphosulfate + ATP = 3'-phosphoadenylyl sulfate + ADP + H(+) [RHEA:24152]
